A KEGG organism pathway
Organism: Candidatus Velamenicoccus archaeovorus (Prokaryotes > Bacteria > Omnitrophota > Velamenicoccus)
Derived from the reference map by orthology, which does not show that the pathway is active here.
Only part of this genome's gene assignments is listed here.

## Interactions and regulation (reference wiring, genes placed by orthology)
  BU251_06560 [penP] inhibits beta-Lactam antibiotics.
  beta-Lactam antibiotics inhibits BU251_05650 [mrdA].

## Genes
  BU251_05650: peptidoglycan D,D-transpeptidase MrdA [K05515; EC 3.4.16.4]
  BU251_06560: hypothetical protein [K17836; EC 3.5.2.6]

Name of this pathway: beta-Lactam resistance - Candidatus Velamenicoccus archaeovorus
KEGG pathway vai01501
Class: Human Diseases > Drug resistance: antimicrobial
